Oxidative phosphorylation in Tetrapisispora phaffii
Subsystem of ecModel_batch (Yeast-Species-GEMs, ec_Tetrapisispora_phaffii_GEM), a genome-scale metabolic model of Tetrapisispora phaffii. It holds 21 reactions and 27 genes.

1. ATPase, cytosolic (r_0227), EC 3.6.1.5, 3.6.3.6
   ATP [cytoplasm] + H2O [cytoplasm] → ADP [cytoplasm] + H+ [extracellular] + phosphate [cytoplasm]
   Genes: YND1

2. inorganic diphosphatase (r_0568), EC 3.6.1.1
   diphosphate + H2O → H+ + 2 phosphate  (cytoplasm)
   Genes: IPP1

3. inorganic diphosphatase (r_0569), EC 3.6.1.1
   diphosphate + H2O → H+ + 2 phosphate  (mitochondrion)
   Genes: PPA2

4. V-ATPase, Golgi (r_1085), EC 3.1.-.-, 3.6.3.14
   ATP [cytoplasm] + H+ [cytoplasm] + H2O [cytoplasm] → ADP [cytoplasm] + 2 H+ [Golgi] + phosphate [cytoplasm]
   Genes: VMA2 and VMA1 and VMA3 and VMA8 and VMA7 and VMA16 and VMA10 and VMA5 and VMA6 and STV1 and VMA4 and VMA11 and VMA13

5. V-ATPase, vacuole (r_1086), EC 3.1.-.-, 3.6.3.14
   ATP [cytoplasm] + H+ [cytoplasm] + H2O [cytoplasm] → ADP [cytoplasm] + 2 H+ [vacuole] + phosphate [cytoplasm]
   Genes: VMA2 and VMA1 and VMA3 and VMA8 and VMA7 and VMA16 and VMA10 and VMA5 and VMA6 and VPH1 and VMA4 and VMA11 and VMA13

6. Heme O synthase (No1) (r_0531No1)
   farnesyl diphosphate [mitochondrion] + ferroheme b [mitochondrion] + H2O [mitochondrion] + 8.4175e-05 prot_I2H2M8 [cytoplasm] → diphosphate [mitochondrion] + heme o [mitochondrion]
   Genes: COX10

7. acetyl-CoA ACP transacylase (r_0099)
   acetyl-CoA + ACP1 → acetyl-ACP + CoA  (mitochondrion)
   Genes: ACP1

8. B-ketoacyl-ACP synthase (acetoacetyl-ACP) (r_2142), EC 2.3.1.41
   acetyl-ACP + carboxyacetyl-ACP + H+ → CO2 + ACP1 + acetoacetyl-ACP  (mitochondrion)
   Genes: CEM1 and ACP1

9. malonyl-CoA-ACP transacylase (r_0721), EC 2.3.1.39
   malonyl-CoA + ACP1 → carboxyacetyl-ACP + CoA  (mitochondrion)
   Genes: ACP1 and MCT1

10. B-ketoacyl-ACP synthase (3-oxo-hexanoyl-ACP) (r_2143), EC 2.3.1.41
   carboxyacetyl-ACP + H+ + butanoyl-ACP → CO2 + ACP1 + 3-oxo-hexanoyl-ACP  (mitochondrion)
   Genes: CEM1 and ACP1

11. B-ketoacyl-ACP synthase (3-oxo-octanoyl-ACP) (r_2144), EC 2.3.1.41
   carboxyacetyl-ACP + H+ + hexanoyl-ACP → CO2 + ACP1 + 3-oxo-octanoyl-ACP  (mitochondrion)
   Genes: CEM1 and ACP1

12. malonyl-CoA-ACP transacylase (reversible) (r_0721_REV), EC 2.3.1.39
   carboxyacetyl-ACP + CoA → malonyl-CoA + ACP1  (mitochondrion)
   Genes: ACP1 and MCT1

13. acetyl-CoA ACP transacylase (reversible) (r_0099_REV)
   acetyl-ACP + CoA → acetyl-CoA + ACP1  (mitochondrion)
   Genes: ACP1

14. succinate dehydrogenase (ubiquinone-6) (arm) (arm_r_1021)
   succinate + ubiquinone-6 → pmet_r_1021  (mitochondrion)
   Genes: (SDH4 and YJL045W and SDH3 and SDH2) or (SDH4 and SDH3 and SDH1 and SDH2) or (SHH4 and YJL045W and SDH3 and SDH2)

15. succinate dehydrogenase (ubiquinone-6) (No1) (r_1021No1)
   pmet_r_1021 [mitochondrion] + 1.6633e-06 prot_I2H497 [cytoplasm] + 1.6633e-06 prot_I2H7H7 [cytoplasm] + 1.6633e-06 prot_I2H7N6 [cytoplasm] → fumarate [mitochondrion] + ubiquinol-6 [mitochondrion]
   Genes: SDH4 and SDH3 and SDH2

16. succinate dehydrogenase (ubiquinone-6) (reversible) (arm) (arm_r_1021_REV)
   fumarate + ubiquinol-6 → pmet_r_1021_REV  (mitochondrion)
   Genes: (SDH4 and YJL045W and SDH3 and SDH2) or (SDH4 and SDH3 and SDH1 and SDH2) or (SHH4 and YJL045W and SDH3 and SDH2)

17. succinate dehydrogenase (ubiquinone-6) (reversible) (No1) (r_1021_REVNo1)
   4.6296e-06 prot_I2H497 [cytoplasm] + 4.6296e-06 prot_I2H7H7 [cytoplasm] + 4.6296e-06 prot_I2H7N6 [cytoplasm] + pmet_r_1021_REV [mitochondrion] → succinate [mitochondrion] + ubiquinone-6 [mitochondrion]
   Genes: SDH4 and SDH3 and SDH2

18. succinate dehydrogenase (ubiquinone-6) (reversible) (No2) (r_1021_REVNo2)
   4.6296e-06 prot_I2H497 [cytoplasm] + 4.6296e-06 prot_I2H7H7 [cytoplasm] + 4.6296e-06 prot_I2H7N6 [cytoplasm] + 4.6296e-06 prot_I2GXD6 [cytoplasm] + pmet_r_1021_REV [mitochondrion] → succinate [mitochondrion] + ubiquinone-6 [mitochondrion]
   Genes: SDH4 and SDH3 and SDH1 and SDH2

19. succinate dehydrogenase (ubiquinone-6) (reversible) (No3) (r_1021_REVNo3)
   4.6296e-06 prot_I2H497 [cytoplasm] + 4.6296e-06 prot_I2H7H7 [cytoplasm] + pmet_r_1021_REV [mitochondrion] → succinate [mitochondrion] + ubiquinone-6 [mitochondrion]
   Genes: SDH3 and SDH2

20. succinate dehydrogenase (ubiquinone-6) (No2) (r_1021No2)
   pmet_r_1021 [mitochondrion] + 1.6633e-06 prot_I2H497 [cytoplasm] + 1.6633e-06 prot_I2H7H7 [cytoplasm] + 1.6633e-06 prot_I2H7N6 [cytoplasm] + 1.6633e-06 prot_I2GXD6 [cytoplasm] → fumarate [mitochondrion] + ubiquinol-6 [mitochondrion]
   Genes: SDH4 and SDH3 and SDH1 and SDH2

21. succinate dehydrogenase (ubiquinone-6) (No3) (r_1021No3)
   pmet_r_1021 [mitochondrion] + 1.6633e-06 prot_I2H497 [cytoplasm] + 1.6633e-06 prot_I2H7H7 [cytoplasm] → fumarate [mitochondrion] + ubiquinol-6 [mitochondrion]
   Genes: SDH3 and SDH2